A KEGG organism pathway
Organism: Enterobacter sp. FY-07 (Prokaryotes > Bacteria > Enterobacteria > Enterobacter)
The steps and any description are KEGG's general ones. This genome's genes are matched to them by orthology.

Reaction sequence 1
1) Acetyl-CoA + Oxaloacetate <=> Citrate. Citrate + CoA <=> Acetyl-CoA + H2O + Oxaloacetate (R00351, EC 2.3.3.1). Catalysed by citrate synthase: gltA (AKI40_2176).
2) Citrate <=> cis-Aconitate. Citrate <=> cis-Aconitate + H2O (R01325, EC 4.2.1.3). Catalysed by aconitate hydratase: AKI40_3315; aconitate hydratase 2 / 2-methylisocitrate dehydratase: AKI40_4162.
3) cis-Aconitate <=> Isocitrate. Isocitrate <=> cis-Aconitate + H2O (R01900, EC 4.2.1.3). Catalysed by aconitate hydratase: AKI40_3315; aconitate hydratase 2 / 2-methylisocitrate dehydratase: AKI40_4162.
4) Isocitrate => Glyoxylate. Isocitrate <=> Succinate + Glyoxylate (R00479, EC 4.1.3.1). Catalysed by isocitrate/methylisocitrate lyase: aceA (AKI40_4699).
5) Acetyl-CoA + Glyoxylate <=> (S)-Malate. (S)-Malate + CoA <=> Acetyl-CoA + H2O + Glyoxylate (R00472, EC 2.3.3.9). Catalysed by malate synthase: AKI40_4700.
6) (S)-Malate <=> Oxaloacetate. (S)-Malate + NAD+ <=> Oxaloacetate + NADH + H+ (R00342, EC 1.1.1.37). Catalysed by malate dehydrogenase: mdh (AKI40_0551).

Further reactions
* Acetyl-CoA => Acetoacetyl-CoA. 2 Acetyl-CoA <=> CoA + Acetoacetyl-CoA (R00238, EC 2.3.1.9). Catalysed by acetyl-CoA C-acetyltransferase: AKI40_0903, AKI40_3792.
* 2-Phosphoglycolate => Glycolate. 2-Phosphoglycolate + H2O <=> Glycolate + Orthophosphate (R01334, EC 3.1.3.18). Catalysed by phosphoglycolate phosphatase: AKI40_0416.
* Hydrogen peroxide => Oxygen. 2 Hydrogen peroxide <=> Oxygen + 2 H2O (R00009, EC 1.11.1.6). Catalysed by catalase: katE (AKI40_2733).
* Glyoxylate + L-Glutamate => 2-Oxoglutarate + Glycine. Glycine + 2-Oxoglutarate <=> Glyoxylate + L-Glutamate (R00372, EC 2.6.1.-). Catalysed by 2-aminoadipate transaminase: AKI40_3409.
* Glyoxylate => Glycine. L-Alanine + Glyoxylate <=> Pyruvate + Glycine (R00369, EC 2.6.1.-). Catalysed by 2-aminoadipate transaminase: AKI40_3409.
* Glycine => L-Serine. 5,10-Methylenetetrahydrofolate + Glycine + H2O <=> Tetrahydrofolate + L-Serine (R00945, EC 2.1.2.1). Catalysed by glycine hydroxymethyltransferase: glyA (AKI40_1317).
* Hydroxypyruvate => D-Glycerate. D-Glycerate + NAD+ <=> Hydroxypyruvate + NADH + H+ (R01388, EC 1.1.1.81). Catalysed by glyoxylate/hydroxypyruvate/2-ketogluconate reductase: tkrA (AKI40_0178); glyoxylate/hydroxypyruvate reductase: AKI40_2560.
* Hydroxypyruvate => D-Glycerate. D-Glycerate + NADP+ <=> Hydroxypyruvate + NADPH + H+ (R01392, EC 1.1.1.79, 1.1.1.81). Catalysed by glyoxylate/hydroxypyruvate/2-ketogluconate reductase: tkrA; glyoxylate/hydroxypyruvate reductase: AKI40_2560.
* Glycine => Ammonia. Glycine + Tetrahydrofolate + NAD+ <=> 5,10-Methylenetetrahydrofolate + Ammonia + CO2 + NADH + H+ (R01221, EC 1.4.1.27). Catalysed by glycine cleavage system P protein (glycine dehydrogenase): AKI40_0844; dihydrolipoyl dehydrogenase: AKI40_4164; glycine cleavage system T protein (aminomethyltransferase): gcvT (AKI40_0842); glycine cleavage system H protein: gcvH (AKI40_0843).
* Formate <=> CO2. Formate + NAD+ <=> H+ + CO2 + NADH (R00519, EC 1.17.1.9). Catalysed by formate dehydrogenase major subunit: yrhE (AKI40_3440), AKI40_4897, fdoG (AKI40_4898); formate dehydrogenase iron-sulfur subunit: fdoH (AKI40_4899); formate dehydrogenase subunit gamma: AKI40_4900.
* Glycolaldehyde <=> Glycolate. Glycolaldehyde + NAD+ + H2O <=> Glycolate + NADH + H+ (R01333, EC 1.2.1.21). Catalysed by lactaldehyde dehydrogenase / glycolaldehyde dehydrogenase: aldA (AKI40_3258).
* Glycolate <=> Glyoxylate. Glycolate + NADP+ <=> Glyoxylate + NADPH + H+ (R00465, EC 1.1.1.79). Catalysed by glyoxylate/hydroxypyruvate/2-ketogluconate reductase: tkrA; glyoxylate/hydroxypyruvate reductase: AKI40_2560.
* L-Glutamate => L-Glutamine. ATP + L-Glutamate + Ammonia <=> ADP + Orthophosphate + L-Glutamine (R00253, EC 6.3.1.2). Catalysed by glutamine synthetase: glnA (AKI40_4912).
* D-Glycerate <=> 2-Hydroxy-3-oxopropanoate. D-Glycerate + NAD+ <=> 2-Hydroxy-3-oxopropanoate + NADH + H+ (R01745, EC 1.1.1.60). Catalysed by 2-hydroxy-3-oxopropionate reductase: garR (AKI40_0634).
* D-Glycerate <=> 2-Hydroxy-3-oxopropanoate. D-Glycerate + NADP+ <=> 2-Hydroxy-3-oxopropanoate + NADPH + H+ (R01747, EC 1.1.1.60). Catalysed by 2-hydroxy-3-oxopropionate reductase: garR.
* D-Glycerate => 2-Phospho-D-glycerate. D-Glycerate + ATP <=> 2-Phospho-D-glycerate + ADP (R08572, EC 2.7.1.165). Catalysed by glycerate 2-kinase: garK (AKI40_0635), garK (AKI40_4056).
* Acetate => Acetyl-CoA. ATP + Acetate + CoA <=> AMP + Diphosphate + Acetyl-CoA (R00235, EC 6.2.1.1). Catalysed by acetyl-CoA synthetase: AKI40_4606.
* (R,R)-Tartaric acid <=> Oxaloacetate. (R,R)-Tartaric acid <=> Oxaloacetate + H2O (R00339, EC 4.2.1.32). Catalysed by L(+)-tartrate dehydratase alpha subunit: AKI40_0048; L(+)-tartrate dehydratase beta subunit: AKI40_0047.
* 4-Hydroxy-2-oxoglutarate <=> Pyruvate + Glyoxylate (R00470, EC 4.1.3.42). Catalysed by 2-dehydro-3-deoxyphosphogluconate aldolase / (4S)-4-hydroxy-2-oxoglutarate aldolase: eda (AKI40_3567).
* N-Formylderivatives => Formate. N-Formyl-L-glutamate + H2O <=> Formate + L-Glutamate (R00525, EC 3.5.1.68). Catalysed by N-formylglutamate deformylase: AKI40_0710.
* N-Formylderivatives => Formate. 10-Formyltetrahydrofolate + H2O <=> Formate + Tetrahydrofolate (R00944, EC 3.5.1.10). Catalysed by formyltetrahydrofolate deformylase: purU (AKI40_3358).

Compounds on the reference map, across all species
Oxygen; CO2; Ammonia; Pyruvate; Acetyl-CoA; L-Glutamate; 2-Oxoglutarate; Hydrogen peroxide; Acetate; Oxaloacetate; Glycine; Succinate; Glyoxylate; L-Aspartate; Formate; L-Glutamine; L-Serine; Succinyl-CoA; Propanoyl-CoA; Glycerone phosphate; Butanoyl-CoA; (S)-Malate; Citrate; Glycolate; Hydroxypyruvate; 3-Phospho-D-glycerate; Oxalate; D-Glycerate; Glycolaldehyde; Isocitrate; Oxalyl-CoA; Acetoacetyl-CoA; cis-Aconitate; meso-Tartaric acid; 2-Phospho-D-glycerate; (S)-Methylmalonyl-CoA; Formyl-CoA; Crotonoyl-CoA; Pentanoyl-CoA; (R,R)-Tartaric acid; Dihydroxyfumarate; 2-Phosphoglycolate; 4-Hydroxy-2-oxoglutarate; 2-Hydroxy-3-oxopropanoate; D-Ribulose 1,5-bisphosphate; (R)-Methylmalonyl-CoA; Ethylene glycol; Mesaconate; 3-Ethylmalate; 3-Oxalomalate; 3-Propylmalate; Formyl phosphate; 2-Hydroxy-3-oxoadipate; 2-Hydroxy-3-oxosuccinate; trans-2,3-Epoxysuccinate; (R)-3-Hydroxybutanoyl-CoA; L-threo-3-Methylaspartate; L-Malyl-CoA; Iminoaspartate; L-erythro-3-Methylmalyl-CoA; 2-Methylfumaryl-CoA; N-Formylderivatives; (2S)-Ethylmalonyl-CoA; (2S)-Methylsuccinyl-CoA; D-erythro-3-Hydroxyaspartate; (2R)-Ethylmalonyl-CoA; D-Ribulose 1-phosphate

The pathway described above: Glyoxylate and dicarboxylate metabolism - Enterobacter sp. FY-07
KEGG pathway enf00630
Class: Metabolism > Carbohydrate metabolism

Modules complete in this genome
* Glyoxylate cycle (M00012)
* Glycine cleavage system (M00621)

Related pathways
* Glycolysis / Gluconeogenesis; Citrate cycle (TCA cycle); Pentose phosphate pathway; Ascorbate and aldarate metabolism; Fatty acid degradation; Purine metabolism; Alanine, aspartate and glutamate metabolism; Glycine, serine and threonine metabolism; Cysteine and methionine metabolism; Pyruvate metabolism; Carbon fixation by Calvin cycle; Vitamin B6 metabolism; Nitrogen metabolism
